L-histidine biosynthesis in Paenarthrobacter nitroguajacolicus

Class: Amino-acid biosynthesis. Proteins placed by automatic annotation (unreviewed entries).

Sub-pathway: L-histidine from 5-phospho-alpha-D-ribose 1-diphosphate
Step 1 of 9: ATP phosphoribosyltransferase (EC 2.4.2.17). Genes: hisG (FQP90_17735, A0A558GSL8)
  1-(5-phospho-beta-D-ribosyl)-ATP + diphosphate = 5-phospho-alpha-D-ribose 1-diphosphate + ATP [RHEA:18473]
Step 2 of 9: phosphoribosyl-ATP diphosphatase (EC 3.6.1.31). Genes: hisE (FQP90_17740, A0A558GSN3)
  1-(5-phospho-beta-D-ribosyl)-ATP + H2O = 1-(5-phospho-beta-D-ribosyl)-5'-AMP + diphosphate + H(+) [RHEA:22828]
Step 3 of 9: phosphoribosyl-AMP cyclohydrolase (EC 3.5.4.19); phosphoribosyl-ATP diphosphatase (EC 3.6.1.31). Genes: hisI (FQP90_17720, A0A558GSM4)
  1-(5-phospho-beta-D-ribosyl)-5'-AMP + H2O = 1-(5-phospho-beta-D-ribosyl)-5-[(5-phospho-beta-D-ribosylamino)methylideneamino]imidazole-4-carboxamide [RHEA:20049]
  1-(5-phospho-beta-D-ribosyl)-ATP + H2O = 1-(5-phospho-beta-D-ribosyl)-5'-AMP + diphosphate + H(+) [RHEA:22828]
Step 4 of 9: 1-(5-phosphoribosyl)-5-[(5-phosphoribosylamino)methylideneamino]imidazole-4-carboxamide isomerase (EC 5.3.1.16). Genes: priA (FQP90_16560, A0A558GU35)
  1-(5-phospho-beta-D-ribosyl)-5-[(5-phospho-beta-D-ribosylamino)methylideneamino]imidazole-4-carboxamide = 5-[(5-phospho-1-deoxy-D-ribulos-1-ylimino)methylamino]-1-(5-phospho-beta-D-ribosyl)imidazole-4-carboxamide [RHEA:15469]
Step 5 of 9: imidazole glycerol-phosphate synthase (EC 4.3.2.10). Genes: hisF (FQP90_17730, A0A558GSP9)
  5-[(5-phospho-1-deoxy-D-ribulos-1-ylimino)methylamino]-1-(5-phospho-beta-D-ribosyl)imidazole-4-carboxamide + L-glutamine = D-erythro-1-(imidazol-4-yl)glycerol 3-phosphate + 5-amino-1-(5-phospho-beta-D-ribosyl)imidazole-4-carboxamide + L-glutamate + H(+) [RHEA:24793]
Step 5 of 9: imidazole glycerol-phosphate synthase (EC 4.3.2.10); glutaminase (EC 3.5.1.2). Genes: hisH (FQP90_16565, A0A558GU34)
  5-[(5-phospho-1-deoxy-D-ribulos-1-ylimino)methylamino]-1-(5-phospho-beta-D-ribosyl)imidazole-4-carboxamide + L-glutamine = D-erythro-1-(imidazol-4-yl)glycerol 3-phosphate + 5-amino-1-(5-phospho-beta-D-ribosyl)imidazole-4-carboxamide + L-glutamate + H(+) [RHEA:24793]
  L-glutamine + H2O = L-glutamate + NH4(+) [RHEA:15889]
Step 6 of 9: imidazoleglycerol-phosphate dehydratase (EC 4.2.1.19). Genes: hisB (FQP90_16570, A0A558GU33)
  D-erythro-1-(imidazol-4-yl)glycerol 3-phosphate = 3-(imidazol-4-yl)-2-oxopropyl phosphate + H2O [RHEA:11040]
Step 7 of 9: histidinol-phosphate transaminase (EC 2.6.1.9). Genes: hisC (FQP90_16575, A0A558GU39)
  L-histidinol phosphate + 2-oxoglutarate = 3-(imidazol-4-yl)-2-oxopropyl phosphate + L-glutamate [RHEA:23744]
Step 8 of 9: histidinol-phosphatase (EC 3.1.3.15). Genes: hisN (FQP90_10340, A0A558H2M3)
  L-histidinol phosphate + H2O = L-histidinol + phosphate [RHEA:14465]
Step 9 of 9: histidinol dehydrogenase (EC 1.1.1.23). Genes: hisD (FQP90_19800, A0A558GQ94)
  L-histidinol + 2 NAD(+) + H2O = L-histidine + 2 NADH + 3 H(+) [RHEA:20641]
